GMP biosynthesis in Leucobacter viscericola

Class: Purine metabolism. Proteins placed by automatic annotation (unreviewed entries).

Sub-pathway: GMP from XMP (L-Gln route)
Step 1 of 1: GMP synthase (glutamine-hydrolyzing) (EC 6.3.5.2). Genes: guaA (G7068_14435, A0A6G7XI76)
  XMP + L-glutamine + ATP + H2O = GMP + L-glutamate + AMP + diphosphate + 2 H(+) [RHEA:11680]
